MapMan bin: Vesicle trafficking > post-Golgi trafficking > vesicle tethering > RAB-GTPase activities > D-class RAB GTPase
Species: Eragrostis curvula
Database: MapMan bin assignment (PLAZA 5.0)
Identifier: 22.3.4.1.4
Parent bin: Vesicle trafficking > post-Golgi trafficking > vesicle tethering > RAB-GTPase activities

Genes assigned to this bin (3):
- EJB05_38496
- EJB05_15948
- EJB05_56135
